D-alanine biosynthesis in Lonepinella koalarum

Class: Amino-acid biosynthesis. Proteins placed by automatic annotation (unreviewed entries).

Sub-pathway: D-alanine from L-alanine
Step 1 of 1: alanine racemase (EC 5.1.1.1). Genes: EV692_0824 (A0A4R1KYG8)
  L-alanine = D-alanine [RHEA:20249]
